Pathway: Nonribosomal peptide structures - Klebsiella oxytoca KONIH1
KEGG pathway kok01054
Organism: Klebsiella oxytoca KONIH1 (Prokaryotes > Bacteria > Enterobacteria > Klebsiella)
The steps and any description are KEGG's general ones. This genome's genes are matched to them by orthology.
Class: Metabolism > Metabolism of terpenoids and polyketides

Genes:
* KONIH1_12535: aspartate racemase [K01779; EC 5.1.1.13]
